Organism: Acer truncatum
Source: MapMan bin assignment (PLAZA 5.0)

FCP families (30):
Atru.BG.293.p, Atru.chr1.3488, Atru.chr1.3490, Atru.chr1.3494, Atru.chr10.1390, Atru.chr10.1524, Atru.chr10.1943, Atru.chr11.2318, Atru.chr11.2421, Atru.chr12.1117, Atru.chr12.39, Atru.chr2.1324, Atru.chr2.1359, Atru.chr2.1370, Atru.chr2.1535, Atru.chr2.3670, Atru.chr3.2653, Atru.chr4.3038, Atru.chr6.699, Atru.chr7.1469, Atru.chr7.97, Atru.chr8.1656, Atru.chr8.1657, Atru.chr8.1658, Atru.chr8.2221,
Atru.chr8.2248, Atru.chr8.481, Atru.chr9.2325, Atru.chr9.2328, Atru.chr9.537

Subgroup 2 (1):
Atru.chr6.1744

MapMan bin: Protein modification > phosphorylation > protein aspartate phosphatase superfamily
Identifier: 18.4.26
Parent bin: Protein modification > phosphorylation
Child terms with annotated genes: Protein modification > phosphorylation > protein aspartate phosphatase superfamily > FCP phosphatase families (30); Protein modification > phosphorylation > protein aspartate phosphatase superfamily > phosphatase (EYA) (1)
